Organism: Neisseria elongata subsp. glycolytica ATCC 29315. Proteins placed by automatic annotation (unreviewed entries).

Sub-pathway: L-seryl-tRNA(Sec) from L-serine and tRNA(Sec)
Step 1 of 1: serine--tRNA ligase (EC 6.1.1.11). Genes: serS (NELON_06175, A0A0B5CHK9)
  tRNA(Ser) + L-serine + ATP = L-seryl-tRNA(Ser) + AMP + diphosphate + H(+) [RHEA:12292]
  tRNA(Sec) + L-serine + ATP = L-seryl-tRNA(Sec) + AMP + diphosphate + H(+) [RHEA:42580]

Pathway: selenocysteinyl-tRNA(Sec) biosynthesis (aminoacyl-trna biosynthesis) in Neisseria elongata subsp. glycolytica ATCC 29315.
